Path2Models BMID000000140759: Glycosaminoglycan biosynthesis - heparan sulfate / heparin
Organism: Drosophila virilis
9 reactions and 7 genes.
The model assigns no subsystems; reactions are grouped by the KEGG pathway of their KEGG reaction, so a group may be only a fragment of its pathway. Arrows are two-way because the pipeline did not curate directions.

1. MNXR59976_i, EC 2.4.1.225
   UDP + MNXM9333 <-> alpha-N-Acetyl-D-glucosaminyl-(1->4)-beta-D-glucuronosyl-(1->3)-beta-D-galactosyl-(1->3)-beta-D-galactosyl-(1->4)-beta-D-xylosylproteoglycan + UDP-alpha-D-glucuronate(3-)  (intracellular)
   Genes: sotv [Dvir_GJ20474] or ttv [Dvir_GJ20607]

2. UDP-N-acetyl-D-glucosamine:beta-D-glucuronosyl-(1->3)-beta-D-galactosyl-(1->3)-beta-D-galactosyl-(1->4)-beta-D-xylosyl-proteoglycan, EC 2.4.1.223
   H(+) + UDP + alpha-N-Acetyl-D-glucosaminyl-(1->4)-beta-D-glucuronosyl-(1->3)-beta-D-galactosyl-(1->3)-beta-D-galactosyl-(1->4)-beta-D-xylosylproteoglycan <-> UDP-N-acetyl-alpha-D-glucosamine(2-) + 3-beta-D-Glucuronosyl-3-beta-D-galactosyl-4-beta-D-galactosyl-O-beta-D-xylosylprotein  (intracellular)
   Genes: botv [Dvir_GJ19767]

3. UDPglucuronate:3-beta-D-galactosyl-4-beta-D-galactosyl-O-beta-D-xylosylprotein D-glucuronosyltransferase, EC 2.4.1.135
   UDP + 3-beta-D-Glucuronosyl-3-beta-D-galactosyl-4-beta-D-galactosyl-O-beta-D-xylosylprotein <-> 3-beta-D-Galactosyl-4-beta-D-galactosyl-O-beta-D-xylosylprotein + UDP-alpha-D-glucuronate(3-)  (intracellular)
   Genes: GlcAT-I [Dvir_GJ17023]

4. MNXR59969_i, EC 2.4.1.134
   UDP + 3-beta-D-Galactosyl-4-beta-D-galactosyl-O-beta-D-xylosylprotein <-> UDP-alpha-D-galactose + MNXM9277  (intracellular)
   Genes: beta3GalTII [Dvir_GJ15057]

5. MNXR59968_i, EC 2.4.1.133
   UDP + MNXM9277 <-> UDP-alpha-D-galactose + D-Xylosylprotein  (intracellular)
   Genes: beta4GalT7 [Dvir_GJ24343]

6. MNXR59967_i, EC 2.4.2.26
   H(+) + UDP + D-Xylosylprotein <-> UDP-alpha-D-xylose + Protein serine  (intracellular)
   Genes: oxt [Dvir_GJ13432]

7. MNXR61388_i, EC 2.4.1.225
   UDP + MNXM97345 <-> MNXM13392 + UDP-alpha-D-glucuronate(3-)  (intracellular)
   Genes: sotv [Dvir_GJ20474] or ttv [Dvir_GJ20607]

8. MNXR59977_i, EC 2.4.1.224
   UDP-N-acetyl-alpha-D-glucosamine(2-) + MNXM9333 <-> MNXM13392 + UDP  (intracellular)
   Genes: botv [Dvir_GJ19767]

9. MNXR61389_i, EC 2.4.1.224
   UDP + MNXM97623 <-> UDP-N-acetyl-alpha-D-glucosamine(2-) + MNXM97345  (intracellular)
   Genes: sotv [Dvir_GJ20474] or ttv [Dvir_GJ20607]

Genes: GlcAT-I, oxt, beta4GalT7, beta3GalTII, botv, sotv, ttv